Organism: Citrus clementina
Source: MapMan bin assignment (PLAZA 5.0)

Adenylate isopentenyltransferase (5):
LOC18034838 LOC18048809 LOC18033346 LOC18050916 LOC18037015

Phosphoribohydrolase (9):
- LOC18034215 (cytokinin riboside 5'-monophosphate phosphoribohydrolase LOG5)
- LOC18034687 (cytokinin riboside 5'-monophosphate phosphoribohydrolase LOG1)
- LOC18037619 (cytokinin riboside 5'-monophosphate phosphoribohydrolase LOG1)
- LOC18039368 (cytokinin riboside 5'-monophosphate phosphoribohydrolase LOG7)
- LOC18039496 (cytokinin riboside 5'-monophosphate phosphoribohydrolase LOG3)
- LOC18042432 (cytokinin riboside 5'-monophosphate phosphoribohydrolase LOG1)
- LOC18043082 (cytokinin riboside 5'-monophosphate phosphoribohydrolase LOG5)
- LOC18053299 (cytokinin riboside 5'-monophosphate phosphoribohydrolase LOG8)
- LOC18055768 (cytokinin riboside 5'-monophosphate phosphoribohydrolase LOG8)

MapMan bin: Phytohormone action > cytokinin > biosynthesis
Identifier: 11.4.1
Parent bin: Phytohormone action > cytokinin
Child terms with annotated genes: Phytohormone action > cytokinin > biosynthesis > adenylate isopentenyltransferase (5); Phytohormone action > cytokinin > biosynthesis > cytokinin phosphoribohydrolase (9)
